Glutamate metabolism in Bifidobacterium stercoris ERR1204054
Subsystem of AGORA2 Bifidobacterium stercoris ERR1204054, a genome-scale metabolic model of Bifidobacterium stercoris ERR1204054, version 2.01. It holds 6 reactions and 8 genes.

reaction | equation | compartment | EC | gene rule | PMID
GLUR: glutamate racemase | D-Glutamate <-> L-glutamate | cytosol | 5.1.1.3 | ERR1204054.contigs.RAST.CDS.1883 | -
GLNS: Glutamine Synthetase | ATP + L-glutamate + Ammonium -> ADP + L-glutamine + H+ + phosphate | cytosol | 6.3.1.2 | ERR1204054.contigs.RAST.CDS.1824 or ERR1204054.contigs.RAST.CDS.1548 | -
GLUN: glutaminase | L-glutamine + H2O -> L-glutamate + Ammonium | cytosol | 1.4.1.13, 1.4.7.1, 3.5.1.2, 3.5.1.38, 4.3.3.6, 6.3.4.2, 6.3.5.2, 6.3.5.4, 6.3.5.5 | ERR1204054.contigs.RAST.CDS.1613 | -
GLUDC: Glutamate Decarboxylase | L-glutamate + H+ -> 4-Aminobutanoate + CO2 | cytosol | 4.1.1.15 | ERR1204054.contigs.RAST.CDS.117 | -
GLUDy: glutamate dehydrogenase (NADP) | L-glutamate + H2O + NADP+ <-> 2-Oxoglutarate + H+ + NADPH + Ammonium | cytosol | 1.4.1.4 | ERR1204054.contigs.RAST.CDS.862 | -
GLUOX: L-Glutamate:NADP+ oxidoreductase (transaminating) | 2 L-glutamate + NADP+ <-> 2-Oxoglutarate + L-glutamine + H+ + NADPH | cytosol | 1.4.1.13 | ERR1204054.contigs.RAST.CDS.1335 and ERR1204054.contigs.RAST.CDS.1336 | -